Pathway: Lipopolysaccharide biosynthesis - Arenibacter algicola
KEGG pathway aalg00540
Organism: Arenibacter algicola (Prokaryotes > Bacteria > Bacteroidota > Arenibacter)
Projected from a reference pathway through KEGG orthologs, so not all of it need apply to this organism.
Class: Metabolism > Glycan biosynthesis and metabolism

## KDO2-lipid A biosynthesis, Raetz pathway, LpxL-LpxM type (module M00060, partly present)
Step 1: UDP-N-acetyl-alpha-D-glucosamine => UDP-3-O-(3-hydroxytetradecanoyl)-N-acetylglucosamine. (3R)-3-Hydroxytetradecanoyl-[acyl-carrier protein] + UDP-N-acetyl-alpha-D-glucosamine <=> Acyl-carrier protein + UDP-3-O-(3-hydroxytetradecanoyl)-N-acetylglucosamine (R04567, EC 2.3.1.129). Catalysed by UDP-N-acetylglucosamine acyltransferase: lpxA (AREALGSMS7_04270).
Step 2: UDP-3-O-(3-hydroxytetradecanoyl)-N-acetylglucosamine => UDP-3-O-(3-hydroxytetradecanoyl)-D-glucosamine. UDP-3-O-(3-hydroxytetradecanoyl)-N-acetylglucosamine + H2O <=> UDP-3-O-(3-hydroxytetradecanoyl)-D-glucosamine + Acetate (R04587, EC 3.5.1.108). Catalysed by UDP-3-O-[3-hydroxymyristoyl] N-acetylglucosamine deacetylase / 3-hydroxyacyl-[acyl-carrier-protein] dehydratase: lpxC (AREALGSMS7_04269).
Step 3: UDP-3-O-(3-hydroxytetradecanoyl)-D-glucosamine => UDP-2,3-bis(3-hydroxytetradecanoyl)glucosamine. UDP-3-O-(3-hydroxytetradecanoyl)-D-glucosamine + (3R)-3-Hydroxytetradecanoyl-[acyl-carrier protein] <=> UDP-2,3-bis(3-hydroxytetradecanoyl)glucosamine + Acyl-carrier protein (R04550, EC 2.3.1.191). Catalysed by UDP-3-O-[3-hydroxymyristoyl] glucosamine N-acyltransferase: AREALGSMS7_04268, AREALGSMS7_04272, AREALGSMS7_04438.
Step 4: UDP-2,3-bis(3-hydroxytetradecanoyl)glucosamine => Lipid X. UDP-2,3-bis(3-hydroxytetradecanoyl)glucosamine + H2O <=> UMP + Lipid X (R04549, EC 3.6.1.54). Catalysed by UDP-2,3-diacylglucosamine hydrolase: AREALGSMS7_01079.
Step 5: UDP-2,3-bis(3-hydroxytetradecanoyl)glucosamine + Lipid X => Lipid A disaccharide. UDP-2,3-bis(3-hydroxytetradecanoyl)glucosamine + Lipid X <=> UDP + Lipid A disaccharide (R04606, EC 2.4.1.182). Catalysed by lipid-A-disaccharide synthase: lpxB (AREALGSMS7_00738).
Step 6: Lipid A disaccharide => 2,3,2'3'-Tetrakis(3-hydroxytetradecanoyl)-D-glucosaminyl-1,6-beta-D-glucosamine 1,4'-bisphosphate. ATP + Lipid A disaccharide <=> ADP + 2,3,2'3'-Tetrakis(3-hydroxytetradecanoyl)-D-glucosaminyl-1,6-beta-D-glucosamine 1,4'-bisphosphate (R04657, EC 2.7.1.130). Catalysed by tetraacyldisaccharide 4'-kinase: lpxK (AREALGSMS7_00097).
Step 7: 2,3,2'3'-Tetrakis(3-hydroxytetradecanoyl)-D-glucosaminyl-1,6-beta-D-glucosamine 1,4'-bisphosphate => 3-Deoxy-D-manno-octulosonyl-lipid IV(A). 2,3,2'3'-Tetrakis(3-hydroxytetradecanoyl)-D-glucosaminyl-1,6-beta-D-glucosamine 1,4'-bisphosphate + CMP-3-deoxy-D-manno-octulosonate <=> 3-Deoxy-D-manno-octulosonyl-lipid IV(A) + CMP (R04658, EC 2.4.99.12). Catalysed by 3-deoxy-D-manno-octulosonic-acid transferase: waaA (AREALGSMS7_02202).
Step 8: 3-Deoxy-D-manno-octulosonyl-lipid IV(A) => KDO2-lipid IVA. 3-Deoxy-D-manno-octulosonyl-lipid IV(A) + CMP-3-deoxy-D-manno-octulosonate <=> KDO2-lipid IVA + CMP (R05074, EC 2.4.99.13). Catalysed by 3-deoxy-D-manno-octulosonic-acid transferase: waaA.
Step 9: KDO2-lipid IVA => Lauroyl-KDO2-lipid IV(A). Dodecanoyl-[acyl-carrier protein] + KDO2-lipid IVA <=> Lauroyl-KDO2-lipid IV(A) + Acyl-carrier protein (R05146, EC 2.3.1.241). Catalysed by Kdo2-lipid IVA lauroyltransferase/acyltransferase: AREALGSMS7_02028, lpxP (AREALGSMS7_04542).
Step 10: Lauroyl-KDO2-lipid IV(A) => KDO2-lipid A. Reaction R05075. No gene is listed for this step.

## Further reactions
* 4'-Dephosphorylated 1-PEtN-KDO-lipid A => H. pylori KDO-lipid A. 4'-Dephosphorylated 1-PEtN-KDO-lipid A + H2O <=> H. pylori KDO-lipid A + (R)-3-(Tetradecanoyloxy)hexadecanoic acid (R12204, EC 3.1.1.-). Catalysed by lipid A 3-O-deacylase: AREALGSMS7_03753.
* KDO2-lipid A => 3'-O-Deacylated KDO2-lipid A. KDO2-lipid A + H2O <=> 3'-O-Deacylated KDO2-lipid A + (R)-3-(Tetradecanoyloxy)tetradecanoic acid (R12196, EC 3.1.1.-). Catalysed by lipid A 3-O-deacylase: AREALGSMS7_03753.
* Octadecanoyl-[acyl-carrier protein] + H. pylori KDO2-lipid IVA <=> Stearoyl-KDO2-lipid IVA + Acyl-carrier protein (R12193, EC 2.3.1.-). Catalysed by Kdo2-lipid IVA lauroyltransferase/acyltransferase: AREALGSMS7_02028, lpxP.
* 3-Deoxy-D-manno-octulosonyl-lipid IV(A) + CMP-3-deoxy-D-manno-octulosonate <=> Di[3-deoxy-D-manno-octulosonyl]-lipid IV(A) + CMP (R06285, EC 2.4.99.13). Catalysed by 3-deoxy-D-manno-octulosonic-acid transferase: waaA.
